Methylamine degradation in Sinomicrobium pectinilyticum

Class: One-carbon metabolism. Proteins placed by automatic annotation (unreviewed entries).

Other members. Genes: ED312_10100 (A0A3N0EIZ7), ED312_08710 (A0A3N0EKW0), ED312_06650 (A0A3N0EQX9), ED312_05750 (A0A3N0ES06)
